# RNA processing > mRNA silencing > miRNA pathway > DCL1-HYL1 miRNA biogenesis complex > component TOUGH

Organism: Dioscorea dumetorum
Source: MapMan bin assignment (PLAZA 5.0)

Genes assigned to this bin (1):
- DDU556G0263

Identifier: 16.9.2.1.4
Parent bin: RNA processing > mRNA silencing > miRNA pathway > DCL1-HYL1 miRNA biogenesis complex
